Amino acid metabolism > biosynthesis > aspartate family > aspartate-derived amino acids > methionine > transsulfuration pathway > cystathionine gamma-synthase
Helianthus annuus, MapMan bin assignment (PLAZA 5.0)

Identifier: 4.1.2.2.6.1.1
Parent bin: Amino acid metabolism > biosynthesis > aspartate family > aspartate-derived amino acids > methionine > transsulfuration pathway

Genes assigned to this bin (2):
- HanXRQChr09g0262661
- HanXRQChr11g0325161
